Organism: Acer truncatum
Source: MapMan bin assignment (PLAZA 5.0)

Genes assigned to this bin (3):
- Atru.chr1.944
- Atru.chr5.312
- Atru.chr9.1456

MapMan bin: Vesicle trafficking > ER export trafficking > protein cargo receptor activities > membrane protein cargo receptor (CNIH)
Identifier: 22.1.2.2
Parent bin: Vesicle trafficking > ER export trafficking > protein cargo receptor activities
